Organism: Acidithiobacillus ferrooxidans. Proteins placed by automatic annotation (unreviewed entries).

Member: enoyl-[acyl-carrier-protein] reductase (NADH) (EC 1.3.1.9). Genes: A4H96_07140 (A0A179BI80), DN052_06130 (A0A2W1KJR0)
  a 2,3-saturated acyl-[ACP] + NAD(+) = a (2E)-enoyl-[ACP] + NADH + H(+) [RHEA:10240]
Member: beta-ketoacyl-[acyl-carrier-protein] synthase III (EC 2.3.1.180). Genes: fabH (DN052_16230, A0A2W1KB75)
  malonyl-[ACP] + acetyl-CoA + H(+) = 3-oxobutanoyl-[ACP] + CO2 + CoA [RHEA:12080]
Member: 3-oxoacyl-[acyl-carrier-protein] reductase (EC 1.1.1.100). Genes: fabG (A4H96_15155, A0A179B786), fabG (DN052_16220, A0A2W1K004)
  a (3R)-hydroxyacyl-[ACP] + NADP(+) = a 3-oxoacyl-[ACP] + NADPH + H(+) [RHEA:17397]
Member: beta-ketoacyl-[acyl-carrier-protein] synthase I (EC 2.3.1.41); beta-ketoacyl-[acyl-carrier-protein] synthase II (EC 2.3.1.179). Genes: A4H96_15165 (A0A179B6D6), fabF (DN052_16210, A0A2W1KK83)
  a fatty acyl-[ACP] + malonyl-[ACP] + H(+) = a 3-oxoacyl-[ACP] + holo-[ACP] + CO2 [RHEA:22836]
  (9Z)-hexadecenoyl-[ACP] + malonyl-[ACP] + H(+) = 3-oxo-(11Z)-octadecenoyl-[ACP] + holo-[ACP] + CO2 [RHEA:55040]
Other members. Genes: acpP (A4H96_15160, A0A179B6B3), A4H96_07555 (A0A179BJS3), acpP (DN052_01660, A0A2W1K527), acpP (DN052_16215, A0A2W1KBK1), acpP (DN052_14070, A0A2W1KLF9), acpP (DN052_01485, A0A2W1KRE7), DN052_07215 (A0A2W1KTY7)

Pathway: fatty acid biosynthesis (lipid metabolism) in Acidithiobacillus ferrooxidans.
